Organism: Marchantia polymorpha
Source: MapMan bin assignment (PLAZA 5.0)

Genes assigned to this bin (1):
- Mapoly0035s0095

MapMan bin: Chromatin organisation > chromatin structure > DNA bridging > linker histone (H1)
Identifier: 12.1.2.1
Parent bin: Chromatin organisation > chromatin structure > DNA bridging
